One subsystem of EMBL GEMs Streptococcus marmotae HTS5, a genome-scale metabolic model of Streptococcus marmotae HTS5: 3 reactions and 1 gene.
The model file names no subsystems; reactions are grouped by the subsystem or pathway that their identifiers have in BiGG, VMH, KEGG or MetaCyc, so a group may be only a fragment of its pathway.

- Methanesulfonate + O2 + Flavin mononucleotide reduced -> Formaldehyde + FMN + H+ + H2O + Sulfite in the cytosol. FmnRD dependent monooxygenase  methanesulfonate, encoded by WP_067091075.1.
- O2 + Butanesulfonate + Flavin mononucleotide reduced -> Butanal + FMN + H+ + H2O + Sulfite in the cytosol. FMN dependent monooxygenase  butanesulfonate, encoded by WP_067091075.1.
- O2 + Flavin mononucleotide reduced + Hexanesulfonate -> FMN + H+ + H2O + Sulfite + Hexanal in the cytosol. FMN dependent monooxygenase  hexanesulfonate, encoded by WP_067091075.1.

Subsystem: Phosphate and sulfur